Pathway: Glycerophospholipid metabolism - Mycolicibacterium rufum
KEGG pathway mrf00564
Organism: Mycolicibacterium rufum (Prokaryotes > Bacteria > Actinomycetota > Mycolicibacterium)
Genes are placed on KEGG's reference pathway by orthology. The organism may not use every step.
Class: Metabolism > Lipid metabolism

Phosphatidylethanolamine (PE) biosynthesis, PA => PS => PE (module M00093, complete in this genome)
(1) Phosphatidate => CDP-diacylglycerol. CTP + Phosphatidate <=> Diphosphate + CDP-diacylglycerol (R01799, EC 2.7.7.41). Catalysed by phosphatidate cytidylyltransferase: MJO55_10075.
(2) CDP-diacylglycerol => Phosphatidylserine. CDP-diacylglycerol + L-Serine <=> CMP + Phosphatidylserine (R01800, EC 2.7.8.8). Catalysed by CDP-diacylglycerol---serine O-phosphatidyltransferase: MJO55_02920.
(3) Phosphatidylserine => Phosphatidylethanolamine. Phosphatidylserine <=> Phosphatidylethanolamine + CO2 (R02055, EC 4.1.1.65). Catalysed by phosphatidylserine decarboxylase: MJO55_02925.

Further reactions
- 1,2-Diacyl-sn-glycerol => Phosphatidate. ATP + 1,2-Diacyl-sn-glycerol <=> ADP + Phosphatidate (R02240, EC 2.7.1.107). Catalysed by diacylglycerol kinase (ATP): MJO55_16930.
- sn-Glycero-3-phosphocholine => sn-Glycerol 3-phosphate + Choline. sn-Glycero-3-phosphocholine + H2O <=> Choline + sn-Glycerol 3-phosphate (R01030, EC 3.1.4.46). Catalysed by glycerophosphoryl diester phosphodiesterase: MJO55_26085.
- sn-Glycerol 3-phosphate <=> Glycerone phosphate. sn-Glycerol 3-phosphate + NAD+ <=> Glycerone phosphate + NADH + H+ (R00842, EC 1.1.1.94). Catalysed by glycerol-3-phosphate dehydrogenase (NAD(P)+): MJO55_03955, MJO55_09660.
- 1-Acyl-sn-glycerol 3-phosphate => Phosphatidate. Phosphatidate + CoA <=> 1-Acyl-sn-glycerol 3-phosphate + Acyl-CoA (R02241, EC 2.3.1.51). Catalysed by 1-acyl-sn-glycerol-3-phosphate acyltransferase: MJO55_16495.
- sn-Glycerol 3-phosphate <=> Glycerone phosphate. sn-Glycerol 3-phosphate + NADP+ <=> Glycerone phosphate + NADPH + H+ (R00844, EC 1.1.1.94). Catalysed by glycerol-3-phosphate dehydrogenase (NAD(P)+): MJO55_03955, MJO55_09660.
- sn-Glycerol 3-phosphate <=> Glycerone phosphate. sn-Glycerol 3-phosphate + FAD <=> Glycerone phosphate + FADH2 (R00848, EC 1.1.5.3). Catalysed by glycerol-3-phosphate dehydrogenase: MJO55_00845, glpD (MJO55_06745), MJO55_16915, MJO55_17880.
- sn-Glycerol 3-phosphate => 1-Acyl-sn-glycerol 3-phosphate. sn-Glycerol 3-phosphate + Acyl-CoA <=> 1-Acyl-sn-glycerol 3-phosphate + CoA (R00851, EC 2.3.1.15). Catalysed by glycerol-3-phosphate O-acyltransferase: MJO55_18360.
- sn-Glycero-3-phosphoethanolamine => Ethanolamine + sn-Glycerol 3-phosphate. sn-Glycero-3-phosphoethanolamine + H2O <=> Ethanolamine + sn-Glycerol 3-phosphate (R01470, EC 3.1.4.46). Catalysed by glycerophosphoryl diester phosphodiesterase: MJO55_26085.
- CDP-diacylglycerol => Phosphatidylglycerophosphate. CDP-diacylglycerol + sn-Glycerol 3-phosphate <=> CMP + Phosphatidylglycerophosphate (R01801, EC 2.7.8.5). Catalysed by CDP-diacylglycerol---glycerol-3-phosphate 3-phosphatidyltransferase: pgsA (MJO55_10755), MJO55_14830.
- CDP-diacylglycerol + Phosphatidylglycerol => Cardiolipin. Phosphatidylglycerol + CDP-diacylglycerol <=> Cardiolipin + CMP (R02030, EC 2.7.8.41). Catalysed by cardiolipin synthase (CMP-forming): MJO55_13890.

Modules complete in this genome
- Phosphatidylethanolamine (PE) biosynthesis, PA => PS => PE (M00093)
